ADP-L-glycero-beta-D-manno-heptose biosynthesis in Kangiella profundi

Class: Nucleotide-sugar biosynthesis. Proteins placed by automatic annotation (unreviewed entries).

Sub-pathway: ADP-L-glycero-beta-D-manno-heptose from D-glycero-beta-D-manno-heptose 7-phosphate
Step 1 of 4: D-glycero-beta-D-manno-heptose-7-phosphate kinase (EC 2.7.1.167); D-glycero-beta-D-manno-heptose 1-phosphate adenylyltransferase (EC 2.7.7.70). Genes: hldE (CW740_02475, A0A2K9AKK2)
  D-glycero-beta-D-manno-heptose 7-phosphate + ATP = D-glycero-beta-D-manno-heptose 1,7-bisphosphate + ADP + H(+) [RHEA:27473]
  D-glycero-beta-D-manno-heptose 1-phosphate + ATP + H(+) = ADP-D-glycero-beta-D-manno-heptose + diphosphate [RHEA:27465]
